EMBL GEMs Novispirillum itersonii subsp itersonii ATCC 12639, a genome-scale metabolic model of Novispirillum itersonii subsp itersonii ATCC 12639: subsystems with one or two reactions
The model file names no subsystems; reactions are grouped by the subsystem or pathway that their identifiers have in BiGG, VMH, KEGG or MetaCyc, so a group may be only a fragment of its pathway.

Benzoate degradation
- Coenzyme A + 3-Oxoadipyl-CoA => Acetyl-CoA + Succinyl-CoA in the cytosol. 3-oxoadipyl-CoA thiolase (EC 2.3.1.174), encoded by WP_019644944.1 or WP_019645921.1 or WP_019646104.1.

Urea cycle and metabolism of amino groups
- 4-Aminobutanal + H2O + Nicotinamide adenine dinucleotide phosphate => 4-Aminobutanoate + 2 H+ + Nicotinamide adenine dinucleotide phosphate - reduced in the cytosol. 4-Aminobutyraldehyde:NAD+ oxidoreductase (EC 1.2.1.3), encoded by WP_019644171.1.

Propanoate metabolism
- ATP + Coenzyme A + Propionate (n-C3:0) => AMP + Propanoyl-CoA + Diphosphate in the cytosol. Acetyl-CoA synthase (propionate) (EC 6.2.1.17), encoded by WP_019644776.1 or WP_019645290.1 or WP_019646747.1.
- Coenzyme A + Nicotinamide adenine dinucleotide + (S)-Methylmalonate semialdehyde => CO2 + Nicotinamide adenine dinucleotide - reduced + Propanoyl-CoA in the cytosol. (S)-Methylmalonate semialdehyde:NAD+ oxidoreductase (CoA-propanoylating) (EC 1.2.1.27), encoded by WP_019646607.1.

Purine synthesis
- Adenosine + GTP => AMP + GDP + H+ in the cytosol. Adenosine kinase, encoded by WP_019646758.1.
- Adenosine + DGTP => AMP + DGDP + H+ in the cytosol. Adenosine kinase, encoded by WP_019646758.1.

Coenzymes and prosthetic groups
- 5-amino-1-(5-phospho-D-ribosyl)imidazole + H2O => 4-Amino-5-hydroxymethyl-2-methylpyrimidine + Glycolaldehyde + 0.5 O2 + Phosphate in the cytosol. 4 amino 5 hydroxymethyl 2 methylpyrimidine synthetase, encoded by WP_019645631.1.

TCA cycle
- Nicotinamide adenine dinucleotide + Dihydrolipoamide => H+ + Nicotinamide adenine dinucleotide - reduced + Lipoamide in the cytosol. Pyruvate dehydrogenase (dihydrolipoamide dehydrogenase) reversible (EC 1.8.1.4), encoded by WP_019645138.1 or WP_019645497.1.
- 2-Oxoglutarate + H+ + Lipoamide <=> CO2 + S Succinyldihydrolipoamide in the cytosol. Oxoglutarate dehydrogenase (lipoamide) (EC 1.2.4.2), encoded by WP_043741859.1.

Amino Acid Metabolism
- L-Alanine + H2O + Nicotinamide adenine dinucleotide => H+ + Nicotinamide adenine dinucleotide - reduced + Ammonium + Pyruvate in the cytosol. L-alanine dehydrogenase (EC 1.4.1.1), encoded by WP_019646732.1.
- N2-Acetyl-L-ornithine + L-Glutamate <=> N-Acetyl-L-glutamate + Ornithine in the cytosol. Ornithine transacetylase (EC 2.3.1.35), encoded by WP_019645753.1 or WP_019647185.1.

Glycerolipid metabolism
- D-Glyceraldehyde + H+ + Nicotinamide adenine dinucleotide phosphate - reduced => Glycerol + Nicotinamide adenine dinucleotide phosphate in the cytosol. Alcohol dehydrogenase  glycerol  NADP (EC 1.1.1.72), encoded by WP_019643677.1.
- D-Glyceraldehyde + H2O + Nicotinamide adenine dinucleotide => (R)-Glycerate + 2 H+ + Nicotinamide adenine dinucleotide - reduced in the cytosol. D-Glyceraldehyde dehydrogenase (EC 1.2.1.3), encoded by WP_019643859.1 or WP_019644171.1.

Redox Metabolism
- Formaldehyde + H2O + Nicotinamide adenine dinucleotide => Formate + 2 H+ + Nicotinamide adenine dinucleotide - reduced in the cytosol. Aldehyde dehydrogenase  formaldehyde  NAD (EC 1.2.1.46), encoded by WP_019643859.1.

beta-Alanine metabolism
- Beta-Alanine + Pyruvate <=> L-Alanine + Malonate semialdehyde in the cytosol. B alanine pyruvate aminotransferase (EC 2.6.1.18), no gene assigned.

Respiratory chain
- 2 H+ [cytosol] + 2 Ferricytochrome c-553 [cytosol] + Menaquinol 6 [cytosol] => 4 H+ [extracellular space] + Menaquinone 6 [cytosol] + 2 Ferrocytochrome c-553 [cytosol]. BC10 new, no gene assigned.
- D-Lactate + Menaquinone 6 => Pyruvate + Menaquinol 6 in the cytosol. LDH D1, encoded by WP_019644034.1.

Glycine, serine and threonine metabolism
- Betaine aldehyde + H2O + Nicotinamide adenine dinucleotide => Glycine betaine + 2 H+ + Nicotinamide adenine dinucleotide - reduced in the cytosol. Betaine-aldehyde dehydrogenase (EC 1.2.1.8), encoded by WP_019643859.1.

Alternate Carbon and Nitrogen source, Amines and Polyamines Metabolism
- Betaine aldehyde + H2O + Nicotinamide adenine dinucleotide phosphate => Glycine betaine + 2 H+ + Nicotinamide adenine dinucleotide phosphate - reduced in the cytosol. Betaine-aldehyde dehydrogenase (EC 1.2.1.8), encoded by WP_019643859.1.

ROS Detoxification
- 2 H+ + Hydrogen peroxide + 2 Ferrocytochrome c-553 => 2 H2O + 2 Ferricytochrome c-553 in the cytosol. CCP (EC 1.11.1.5), encoded by WP_019645303.1.

Other function
- Choline + Flavin adenine dinucleotide oxidized => Betaine aldehyde + Flavin adenine dinucleotide reduced in the cytosol. Choline dehydrogenase  FAD dependent (EC 1.1.99.1), encoded by WP_019646991.1.

Purine metabolism
- ATP + Deoxyadenosine => ADP + DAMP + H+ in the cytosol. Deoxyadenosine kinase (EC 2.7.1.76), no gene assigned.

Secondary transporters
- 2-Dehydro-3-deoxy-D-gluconate [extracellular space] + H+ [extracellular space] <=> 2-Dehydro-3-deoxy-D-gluconate [cytosol] + H+ [cytosol]. 2-dehydro-3-deoxy-D-gluconate transport via proton symport, reversible, encoded by WP_026345086.1.
- H+ [extracellular space] + D-Sorbitol [extracellular space] => H+ [cytosol] + D-Sorbitol [cytosol]. D sorbitol transport in via proton symport, no gene assigned.

UTP/CTP de novo Synthesis
- (S)-Dihydroorotate + Menaquinone 6 <=> Orotate + Menaquinol 6 in the cytosol. DHORD3 (EC 1.3.3.1), no gene assigned.

Riboflavin metabolism
- GTP + 3 H2O => Formate + 2 H+ + Diphosphate + 2 5 Diamino 6 hydroxy 4 5 phosphoribosylamino pyrimidine in the cytosol. GTP cyclohydrolase II, encoded by WP_019645082.1 or WP_051089825.1.
- H+ + H2O + 2 5 Diamino 6 hydroxy 4 5 phosphoribosylamino pyrimidine => 5-Amino-6-(5'-phosphoribosylamino)uracil + Ammonium in the cytosol. Diaminohydroxyphosphoribosylaminopyrimidine deaminase, encoded by WP_019643847.1.

Fatty acid synthesis
- 3 H+ + Malonyl-[acyl-carrier protein] + 2 Nicotinamide adenine dinucleotide phosphate - reduced + Octadecanoyl-ACP (n-C18:0ACP) => Acyl carrier protein + CO2 + H2O + 2 Nicotinamide adenine dinucleotide phosphate + Eicosanoyl-ACP (n-C20:0) in the cytosol. Fatty acid biosynthesis (n-C20:0), no gene assigned.

Fructose and mannose metabolism
- D-Fructose 1-phosphate <=> Dihydroxyacetone phosphate + D-Glyceraldehyde in the cytosol. D Fructose 1 phosphate D glyceraldehyde 3 phosphate lyase (EC 4.1.2.13), encoded by WP_019644240.1.
- Nicotinamide adenine dinucleotide + D-Sorbitol => D-Fructose + H+ + Nicotinamide adenine dinucleotide - reduced in the cytosol. D sorbitol dehydrogenase  D fructose producing (EC 1.1.1.15), encoded by WP_019646803.1.

Methane metabolism
- Formate + Nicotinamide adenine dinucleotide => CO2 + Nicotinamide adenine dinucleotide - reduced in the cytosol. Formate dehydrogenase (EC 1.2.1.2), encoded by WP_019645167.1 and WP_019645169.1 and WP_019645170.1 and WP_081628510.1.

Central Metabolism
- Flavin adenine dinucleotide oxidized + Glycerol 3-phosphate => Dihydroxyacetone phosphate + Flavin adenine dinucleotide reduced in the cytosol. Glycerol-3-phosphate dehydrogenase (FAD) (EC 1.1.99.5), encoded by WP_019645235.1.
- ATP + Phosphate + Pyruvate => AMP + H+ + Phosphoenolpyruvate + Diphosphate in the cytosol. Pyruvate,phosphate dikinase. (EC 2.7.9.1), encoded by WP_019646494.1.

Glyoxylate Metabolism
- Glyoxylate + H+ + Nicotinamide adenine dinucleotide - reduced => Glycolate + Nicotinamide adenine dinucleotide in the cytosol. Glycolate dehydrogenase (NAD) (EC 1.1.1.79), encoded by WP_019643614.1 or WP_019644504.1.
- Glyoxylate + H+ + Nicotinamide adenine dinucleotide phosphate - reduced => Glycolate + Nicotinamide adenine dinucleotide phosphate in the cytosol. Glycolate dehydrogenase (NADP) (EC 1.1.1.79), encoded by WP_019643614.1 or WP_019644504.1.

Terpenoid backbone biosynthesis
- Hydroxymethylglutaryl CoA => Acetoacetate + Acetyl-CoA in the cytosol. Hydroxymethylglutaryl-CoA lyase (EC 4.1.3.4), encoded by WP_019644556.1.

Polyprenyl Metabolism
- 2-C-methyl-D-erythritol 2,4-cyclodiphosphate + H+ => 1-hydroxy-2-methyl-2-(E)-butenyl 4-diphosphate + H2O in the cytosol. 2C-methyl-D-erythritol 2,4 cyclodiphosphate dehydratase, encoded by WP_019643745.1.

Inositol phosphate metabolism
- D-Glucose 6-phosphate => 1D-myo-Inositol 1-phosphate in the cytosol. Myo Inositol 1 phosphate synthase (EC 5.5.1.4), encoded by WP_019646908.1.

1 2 Propanediol Catabolism
- Coenzyme A + Nicotinamide adenine dinucleotide + Propanal <=> H+ + Nicotinamide adenine dinucleotide - reduced + Propanoyl-CoA in the cytosol. Methylmalonate-semialdehyde dehydrogenase (propanol) (EC 1.2.1.87), encoded by WP_019646607.1.

Inositol Metabolism
- Coenzyme A + Malonate semialdehyde + Nicotinamide adenine dinucleotide => Acetyl-CoA + CO2 + Nicotinamide adenine dinucleotide - reduced in the cytosol. Methylmalonate-semialdehyde dehydrogenase (malonic semialdehyde) (EC 1.2.1.27), encoded by WP_019646607.1.

Channel-type facilitator
- Nitrite [cytosol] => Nitrite [extracellular space]. Nitrite transport, extracellular, encoded by WP_081628608.1.

Other
- H+ + Ammonia <=> Ammonium in the cytosol. Ammomnium proton dissociation, spontaneous (no gene).

Biomass and maintenance functions
- ATP + H2O => ADP + H+ + Phosphate in the cytosol. Nucleoside-triphosphatase (ATP) (EC 3.6.4.9), encoded by WP_019644593.1 or WP_026345472.1.
- ATP + H2O => ADP + H+ + Phosphate in the cytosol. ATP maintenance requirement (EC 3.6.1.15, 3.6.1.3, 3.6.1.5), spontaneous (no gene).

Nitrite metabolism
- Nitrate + Reduced thioredoxin => H2O + Nitrite + Oxidized thioredoxin in the cytosol. NTRARz, encoded by WP_019645618.1.

Photorespiration/Glyoxylate Degredation
- H+ + Oxalate => CO2 + Formate in the cytosol. Oxalate decarboxylase (EC 4.1.1.2), encoded by WP_019643513.1.

Folate biosynthesis
- Chorismate + Ammonium => 4-amino-4-deoxychorismate + H2O in the cytosol. PABB (EC 2.6.1.85), encoded by WP_019645448.1.

Aromatic Acid Breakdown
- Phenylacetic acid [extracellular space] <=> Phenylacetic acid [periplasm]. Phenylacetic acid transport via outer membrane porin, no gene assigned.

Gluconeogenesis
- H+ + Pyruvate + Lipoamide => CO2 + S-Acetyldihydrolipoamide in the cytosol. Pyruvate dehydrogenase (lipoamide) (EC 1.2.4.1), encoded by WP_019644353.1.
- Coenzyme A + S-Acetyldihydrolipoamide <=> Acetyl-CoA + Dihydrolipoamide in the cytosol. Pyruvate dehydrogenase (dihydrolipoamide) reversible (EC 2.3.1.12), no gene assigned.

Phenylalanine metabolism
- H+ + L-Phenylalanine => CO2 + Phenethylamine in the cytosol. L-Phenylalanine carboxy-lyase (EC 4.1.1.53), no gene assigned.
- H2O + O2 + Phenethylamine => Hydrogen peroxide + Ammonium + Phenylacetaldehyde in the cytosol. Phenethylamine oxidase (EC 1.4.3.6), encoded by WP_019645778.1.

Respiration
- ATP + Diphosphate => ADP + Inorganic triphosphate in the cytosol. Polyphosphate kinase, encoded by WP_019645704.1 or WP_026345156.1.
- ATP + Phosphate => ADP + Diphosphate in the cytosol. Polyphosphate kinase, encoded by WP_019645704.1.

Putative Transporters
- H+ [extracellular space] + Phenylpropanoate [extracellular space] <=> H+ [cytosol] + Phenylpropanoate [cytosol]. 3-phenylpropionate transport via proton symport, reversible, encoded by WP_081628405.1.

Calvin cycle/Pentose phosphate pathway
- ATP + D-Ribulose 5-phosphate => ADP + H+ + D-Ribulose 1,5-bisphosphate in the cytosol. Phosphoribulokinase (EC 2.7.1.19), encoded by WP_019644237.1.

Vitamin B6 metabolism
- O2 + Pyridoxine => Hydrogen peroxide + Pyridoxal in the cytosol. Pyridoxine oxidase (EC 1.4.3.5), encoded by WP_019644421.1.

Carbon fixation
- O2 + D-Ribulose 1,5-bisphosphate => 2-Phosphoglycolate + 3-Phospho-D-glycerate + 2 H+ in the cytosol. Ribulose-bisphosphate carboxylase (EC 4.1.1.39), no gene assigned.

SUCC transport
- ATP [cytosol] + H2O [cytosol] + Succinate [extracellular space] => ADP [cytosol] + H+ [cytosol] + Phosphate [cytosol] + Succinate [cytosol]. Succinate transport via ABC system, encoded by WP_019646916.1.

Cofactor and Prosthetic Group Metabolism
- Hydrogen peroxide + Reduced thioredoxin => 2 H2O + Oxidized thioredoxin in the cytosol. Hydrogen peroxide reductase (thioredoxin) (EC 1.11.1.16), encoded by (WP_019644867.1 and WP_019645419.1) or (WP_019645058.1 and WP_019645419.1).

Tryptophan metabolism
- 2-Oxoglutarate + L-Tryptophan <=> L-Glutamate + Indolepyruvate in the cytosol. Tryptophan transaminase (EC 2.6.1.27), encoded by WP_019643929.1 or WP_019644334.1 or WP_019645039.1 or WP_019646637.1.

UREA CYCLE
- 2 H+ + H2O + Urea => CO2 + 2 Ammonium in the cytosol. Urease (EC 3.5.1.5), no gene assigned.